Neuroactive ligand signaling - Eupeodes corollae
KEGG pathway ecoe04082
Organism: Eupeodes corollae (Eukaryotes > Animals > Insects > Diptera)
The steps and any description are KEGG's general ones. This genome's genes are matched to them by orthology.
Class: Environmental Information Processing > Signaling molecules and interaction

## Interactions and regulation (reference wiring, genes placed by orthology)
Key: -> activation, -| inhibition, => induced expression, =| repressed expression, --- binding, -+- dissociation, ..> indirect effect, -/- lost interaction, ... state change.
Galphaq -> Plc21C/norpA
Plc21C/norpA is linked to inaC/129942947 [PRKCA] via Diacylglycerol
L-Glutamate is linked to mGluR, Nmdar1/Nmdar2 and 129947299 [GRIA3] (relation type not given)
mGluR -> Gbeta5 group (Gbeta5, Galphai, Galphao, Gbeta13F)
Gbeta5 group -| rut group (rut, Adcy2, Ac3, Adcy8, Ac13E)
Calcium cation/Sodium cation is linked to Nmdar1/Nmdar2 (relation type not given)
Sodium cation is linked to 129947299 [GRIA3] (relation type not given)
Galphas -> rut group
rut group is linked to Pka-C1 via 3',5'-Cyclic AMP
L-Adrenaline/L-Noradrenaline is linked to prt/Vmat (relation type not given)
L-Glutamate is linked to VGlut (relation type not given)
Histamine is linked to prt/Vmat (relation type not given)
4-Aminobutanoate is linked to GABA-B-R2/GABA-B-R1/GABA-B-R3, Rdl group (Rdl, Lcch3, 129942895 [GABRA], 129947927 [GABRA]) and Gat (relation type not given)
GABA-B-R2/GABA-B-R1/GABA-B-R3 -> Gbeta5 group
Glycine is linked to List group (List, 129940116 [SLC6A5_9], 129940556 [SLC6A5_9], 129941812 [SLC6A5_9], 129941968 [SLC6A5_9], 129942095 [SLC6A5_9], 129946056 [SLC6A5_9], 129948304 [SLC6A5_9], 129950134 [SLC6A5_9]) (relation type not given)
4-Aminobutanoate is linked to VGAT (relation type not given)
Acetylcholine is linked to mAChR-B/mAChR-A (relation type not given)
mAChR-B/mAChR-A -> Galphaq
Glycine is linked to VGAT (relation type not given)
Adenosine is linked to 129946244 [ADORA2A] (relation type not given)
129946244 [ADORA2A] -> Gbeta5 group
129941614 [ACHE] group (129941614 [ACHE], 129949024 [ACHE], 129950032 [ACHE], 129952187 [ACHE], 129952323 [ACHE]) is linked to ChAT via Choline
ATP is linked to MFS18 (relation type not given)
Dopamine is linked to Dop1R1, Dop2R and DAT (relation type not given)
Dop1R1 -> Galphaq
Dop2R -> Gbeta5 group
Dopamine is linked to prt/Vmat (relation type not given)
Serotonin is linked to 5-HT2A, 129943500 [HTR7], TyrRII/129941277 [HTR1]/5-HT1A and 129939414 [SLC6A4] (relation type not given)
TyrRII/129941277 [HTR1]/5-HT1A -> Gbeta5 group
129943500 [HTR7] -> Galphas
5-HT2A -> Galphaq
129939353 [TACR3] -> Galphaq
Serotonin is linked to prt/Vmat (relation type not given)

## Genes
Galphaq (129952785): G protein alpha q subunit isoform X1 [K04634]
Plc21C (129952844): 1-phosphatidylinositol 4,5-bisphosphate phosphodiesterase classes I and II isoform X1 [K05858; EC 3.1.4.11]
norpA (129953831): 1-phosphatidylinositol 4,5-bisphosphate phosphodiesterase isoform X1 [K05858; EC 3.1.4.11]
inaC (129942474): protein kinase C, eye isozyme [K02677; EC 2.7.11.13]
129942947: protein kinase C, brain isozyme isoform X1 [K02677; EC 2.7.11.13]
Galphas (129950109): guanine nucleotide-binding protein G(s) subunit alpha [K04632]
rut (129947535): Ca(2+)/calmodulin-responsive adenylate cyclase isoform X1 [K08041; EC 4.6.1.1]
Adcy2 (129943002): adenylate cyclase type 2 isoform X1 [K08042; EC 4.6.1.1]
Ac3 (129939117): adenylate cyclase type 3 [K08043; EC 4.6.1.1]
Adcy8 (129946747): adenylyl cyclase 78C isoform X1 [K08048; EC 4.6.1.1]
Ac13E (129947428): adenylate cyclase type 9 isoform X1 [K08049; EC 4.6.1.1]
Pka-C1 (129940284): cAMP-dependent protein kinase catalytic subunit 1 [K04345; EC 2.7.11.11]
mGluR (129953332): metabotropic glutamate receptor isoform X1 [K04606]
Galphai (129944253): G protein alpha i subunit [K04630]
Galphao (129952267): G protein alpha o subunit isoform X1 [K04534]
Gbeta13F (129944320): guanine nucleotide-binding protein subunit beta-1 [K04536]
Gbeta5 (129947212): guanine nucleotide-binding protein subunit beta-5 [K04539]
Nmdar1 (129942466): glutamate [NMDA] receptor subunit 1 [K05208]
Nmdar2 (129948455): glutamate receptor ionotropic, NMDA 2B [K05210]
129947299: glutamate receptor 1-like isoform X1 [K05199]
VGlut (129950963): vesicular glutamate transporter 1 [K12302]
GABA-B-R2 (129940700): gamma-aminobutyric acid type B receptor subunit 2 isoform X1 [K04615]
GABA-B-R1 (129942090): gamma-aminobutyric acid type B receptor subunit 1 isoform X1 [K04615]
GABA-B-R3 (129952728): gamma-aminobutyric acid type B receptor subunit 2 [K04615]
129942895: gamma-aminobutyric acid receptor alpha-like [K05175]
129947927: gamma-aminobutyric acid receptor alpha-like [K05175]
Rdl (129944075): gamma-aminobutyric acid receptor subunit beta isoform X1 [K05181]
Lcch3 (129947926): gamma-aminobutyric acid receptor subunit beta-like [K05181]
Gat (129953415): sodium- and chloride-dependent GABA transporter 1 [K05034]
VGAT (129952106): vesicular inhibitory amino acid transporter isoform X1 [K15015]
129940116: sodium-dependent nutrient amino acid transporter 1-like [K05038]
129940556: sodium-dependent nutrient amino acid transporter 1 isoform X1 [K05038]
129941812: sodium-dependent nutrient amino acid transporter 1-like [K05038]
129941968: sodium-dependent nutrient amino acid transporter 1 isoform X1 [K05038]
129942095: sodium-dependent nutrient amino acid transporter 1-like [K05038]
List (129942570): sodium-dependent nutrient amino acid transporter 1 [K05038]
129946056: sodium-dependent nutrient amino acid transporter 1-like [K05038]
129948304: sodium-dependent nutrient amino acid transporter 1-like [K05038]
129950134: sodium- and chloride-dependent glycine transporter 1 [K05038]
mAChR-B (129939869): muscarinic acetylcholine receptor gar-2 [K04131]
mAChR-A (129942462): muscarinic acetylcholine receptor DM1 isoform X1 [K04131]
129941614: acetylcholinesterase [K01049; EC 3.1.1.7]
129949024: juvenile hormone esterase-like [K01049; EC 3.1.1.7]
129950032: venom carboxylesterase-6-like [K01049; EC 3.1.1.7]
129952187: carboxylic ester hydrolase-like [K01049; EC 3.1.1.7]
129952323: juvenile hormone esterase-like [K01049; EC 3.1.1.7]
ChT (129939360): high-affinity choline transporter 1 [K14387]
ChAT (129942734): choline O-acetyltransferase [K00623; EC 2.3.1.6]
Dop1R1 (129939617): dopamine receptor 1 [K04144]
Dop2R (129946354): dopamine D2-like receptor isoform X1 [K04145]
DAT (129951376): sodium-dependent dopamine transporter [K05036]
prt (129941144): synaptic vesicular amine transporter [K08155]
Vmat (129952786): synaptic vesicular amine transporter [K08155]
5-HT2A (129939306): dopamine D2-like receptor [K04157]
129943500: 5-hydroxytryptamine receptor 1-like [K04163]
TyrRII (129940258): 5-hydroxytryptamine receptor 1D isoform X1 [K04153]
129941277: 5-hydroxytryptamine receptor-like [K04153]
5-HT1A (129948843): 5-hydroxytryptamine receptor 2A isoform X1 [K04153]
129939414: sodium-dependent serotonin transporter [K05037]
129946244: uncharacterized protein LOC129946244 [K04266]
MFS18 (129949534): solute carrier family 17 member 9 [K12303]
129939353: tachykinin-like peptides receptor 99D [K04224]
